# Folate biosynthesis - Candidatus Pelagibacter ubique
KEGG pathway pub00790
Organism: Candidatus Pelagibacter ubique (Prokaryotes > Bacteria > Alphaproteobacteria > Pelagibacter)
The steps and any description are KEGG's general ones. This genome's genes are matched to them by orthology.
Only part of this genome's gene assignments is listed here.
Class: Metabolism > Metabolism of cofactors and vitamins

## Molybdenum cofactor biosynthesis, GTP => molybdenum cofactor (module M00880, complete in this genome)
(1) GTP => (8S)-3',8-Cyclo-7,8-dihydroguanosine 5'-triphosphate. GTP + S-Adenosyl-L-methionine + Reduced acceptor <=> (8S)-3',8-Cyclo-7,8-dihydroguanosine 5'-triphosphate + 5'-Deoxyadenosine + L-Methionine + Acceptor (R09394, EC 4.1.99.22). Catalysed by GTP 3',8-cyclase: moaA (SAR11_0763).
(2) (8S)-3',8-Cyclo-7,8-dihydroguanosine 5'-triphosphate => Precursor Z. (8S)-3',8-Cyclo-7,8-dihydroguanosine 5'-triphosphate + H2O <=> Precursor Z + Diphosphate (R11372, EC 4.6.1.17). Catalysed by cyclic pyranopterin monophosphate synthase: moaC (SAR11_0762).
(3) Precursor Z => Molybdopterin. Precursor Z + 2 Thiocarboxy-[sulfur-carrier protein] <=> Molybdopterin + 2 Sulfur-carrier protein (R09395, EC 2.8.1.12). Catalysed by molybdopterin synthase catalytic subunit: moaE (SAR11_0760).
(4) Molybdopterin => Adenylated molybdopterin. ATP + Molybdopterin <=> Diphosphate + Adenylated molybdopterin (R09726, EC 2.7.7.75). Catalysed by molybdopterin adenylyltransferase: moaB (SAR11_0754).
(5) Adenylated molybdopterin => Molybdoenzyme molybdenum cofactor. Adenylated molybdopterin + Molybdate <=> Molybdoenzyme molybdenum cofactor + AMP + H2O (R09735, EC 2.10.1.1). Catalysed by molybdopterin molybdotransferase: moeA (SAR11_0685).

## Tetrahydrofolate biosynthesis, GTP => THF (module M00126, partly present)
(1) GTP => Formamidopyrimidine nucleoside triphosphate. GTP + H2O <=> Formamidopyrimidine nucleoside triphosphate (R00428, EC 3.5.4.16). Catalysed by GTP cyclohydrolase IA: folE (SAR11_1245).
(2) Formamidopyrimidine nucleoside triphosphate => 2,5-Diaminopyrimidine nucleoside triphosphate. Formamidopyrimidine nucleoside triphosphate + H2O <=> 2,5-Diaminopyrimidine nucleoside triphosphate + Formate (R05046, EC 3.5.4.16). Catalysed by GTP cyclohydrolase IA: folE.
(3) 2,5-Diaminopyrimidine nucleoside triphosphate <=> 2,5-Diamino-6-(5'-triphosphoryl-3',4'-trihydroxy-2'-oxopentyl)-amino-4-oxopyrimidine (R05048, EC 3.5.4.16). Catalysed by GTP cyclohydrolase IA: folE.
(4) 2,5-Diamino-6-(5'-triphosphoryl-3',4'-trihydroxy-2'-oxopentyl)-amino-4-oxopyrimidine => 7,8-Dihydroneopterin 3'-triphosphate. 7,8-Dihydroneopterin 3'-triphosphate + H2O <=> 2,5-Diamino-6-(5'-triphosphoryl-3',4'-trihydroxy-2'-oxopentyl)-amino-4-oxopyrimidine (R04639, EC 3.5.4.16). Catalysed by GTP cyclohydrolase IA: folE.
(5) 7,8-Dihydroneopterin 3'-triphosphate => Dihydroneopterin phosphate. Reaction R04638.
(6) Dihydroneopterin phosphate => 7,8-Dihydroneopterin. Reaction R04621.
(7) 7,8-Dihydroneopterin => 6-(Hydroxymethyl)-7,8-dihydropterin. 7,8-Dihydroneopterin <=> Glycolaldehyde + 6-(Hydroxymethyl)-7,8-dihydropterin (R03504, EC 4.1.2.25). Catalysed by 7,8-dihydroneopterin aldolase/epimerase/oxygenase: folB (SAR11_0083).
(8) 6-(Hydroxymethyl)-7,8-dihydropterin => 6-Hydroxymethyl-7,8-dihydropterin diphosphate. ATP + 6-(Hydroxymethyl)-7,8-dihydropterin <=> AMP + 6-Hydroxymethyl-7,8-dihydropterin diphosphate (R03503, EC 2.7.6.3). Catalysed by 2-amino-4-hydroxy-6-hydroxymethyldihydropteridine diphosphokinase: folK (SAR11_1059).
(9) From the product of step 7: 6-(Hydroxymethyl)-7,8-dihydropterin => Dihydropteroate. 6-(Hydroxymethyl)-7,8-dihydropterin + 4-Aminobenzoate <=> Dihydropteroate + H2O (R03066, EC 2.5.1.15). Catalysed by dihydropteroate synthase: folP (SAR11_0602).
(10) From the product of step 8: 6-Hydroxymethyl-7,8-dihydropterin diphosphate => Dihydropteroate. 6-Hydroxymethyl-7,8-dihydropterin diphosphate + 4-Aminobenzoate <=> Diphosphate + Dihydropteroate (R03067, EC 2.5.1.15). Catalysed by dihydropteroate synthase: folP.
(11) Dihydropteroate => Dihydrofolate. ATP + Dihydropteroate + L-Glutamate <=> ADP + Orthophosphate + Dihydrofolate (R02237, EC 6.3.2.12, 6.3.2.17). Catalysed by dihydrofolate synthase / folylpolyglutamate synthase: folC (SAR11_0485).
(12) Dihydrofolate <=> Tetrahydrofolate. Reaction R00936 or R00939.

## Further reactions
GTP => 2,5-Diamino-6-(5-phospho-D-ribosylamino)pyrimidin-4(3H)-one. GTP + 4 H2O <=> Formate + 2,5-Diamino-6-(5-phospho-D-ribosylamino)pyrimidin-4(3H)-one + 2 Orthophosphate (R00425, EC 3.5.4.25). Catalysed by 3,4-dihydroxy 2-butanone 4-phosphate synthase / GTP cyclohydrolase II: ribA (SAR11_1044).
7,8-Dihydroneopterin => 7,8-Dihydroxanthopterin. 7,8-Dihydroneopterin + Oxygen <=> 7,8-Dihydroxanthopterin + Formate + Glycolaldehyde (R11037, EC 1.13.11.81). Catalysed by 7,8-dihydroneopterin aldolase/epimerase/oxygenase: folB.
7,8-Dihydroneopterin <=> 7,8-Dihydromonapterin (R11073, EC 5.1.99.8). Catalysed by 7,8-dihydroneopterin aldolase/epimerase/oxygenase: folB.
Tetrahydrofolate <=> THF-L-glutamate. ATP + Tetrahydrofolate + L-Glutamate <=> ADP + Orthophosphate + THF-L-glutamate (R00942, EC 6.3.2.17). Catalysed by dihydrofolate synthase / folylpolyglutamate synthase: folC.
4a-Hydroxytetrahydrobiopterin => Dihydrobiopterin. 4a-Hydroxytetrahydrobiopterin <=> Dihydrobiopterin + H2O (R04734, EC 4.2.1.96). Catalysed by 4a-hydroxytetrahydrobiopterin dehydratase: phhB (SAR11_0321).
Molybdoenzyme molybdenum cofactor => Guanylyl molybdenum cofactor. Molybdoenzyme molybdenum cofactor + GTP <=> Guanylyl molybdenum cofactor + Diphosphate (R11581, EC 2.7.7.77). Catalysed by molybdenum cofactor guanylyltransferase: mobA (SAR11_0684).
Chorismate => 4-Amino-4-deoxychorismate. Chorismate + L-Glutamine <=> 4-Amino-4-deoxychorismate + L-Glutamate (R01716, EC 2.6.1.85). Catalysed by para-aminobenzoate synthetase component II: trpG (SAR11_0832); para-aminobenzoate synthetase component I: pabB (SAR11_0831).
4-Amino-4-deoxychorismate => 4-Aminobenzoate. 4-Amino-4-deoxychorismate <=> 4-Aminobenzoate + Pyruvate (R05553, EC 4.1.3.38). Catalysed by 4-amino-4-deoxychorismate lyase: SAR11_0833.
THF-polyglutamate <=> THF-polyglutamate. ATP + THF-polyglutamate(n) + L-Glutamate <=> ADP + Orthophosphate + THF-polyglutamate(n+1) (R04241, EC 6.3.2.17). Catalysed by dihydrofolate synthase / folylpolyglutamate synthase: folC.

## Modules complete in this genome
Molybdenum cofactor biosynthesis, GTP => molybdenum cofactor (M00880)
